Organism: Lachancea lanzarotensis. Proteins placed by automatic annotation (unreviewed entries).

Other members. Genes: LALA0_S01e07602g (A0A0C7N196), LALA0_S05e01222g (A0A0C7N9U7), LALA0_S06e05820g (A0A0C7NBC7)

Pathway: protein sumoylation (protein modification) in Lachancea lanzarotensis.
